Tetrahydrofolate biosynthesis in Candidatus Methylopumilus turicensis

Class: Cofactor biosynthesis. Proteins placed by automatic annotation (unreviewed entries).

Sub-pathway: 7,8-dihydrofolate from 2-amino-4-hydroxy-6-hydroxymethyl-7,8-dihydropteridine diphosphate and 4-aminobenzoate
Step 1 of 2: dihydropteroate synthase (EC 2.5.1.15). Genes: folP (BN1209_1281, A0A0B7IYZ0)
  (7,8-dihydropterin-6-yl)methyl diphosphate + 4-aminobenzoate = 7,8-dihydropteroate + diphosphate [RHEA:19949]
Step 2 of 2: tetrahydrofolate synthase (EC 6.3.2.17); dihydrofolate synthase (EC 6.3.2.12). Genes: folC (BN1209_0983, A0A0B7IUT3)
  (6S)-5,6,7,8-tetrahydrofolyl-(gamma-L-Glu)(n) + L-glutamate + ATP = (6S)-5,6,7,8-tetrahydrofolyl-(gamma-L-Glu)(n+1) + ADP + phosphate + H(+) [RHEA:10580]
  7,8-dihydropteroate + L-glutamate + ATP = 7,8-dihydrofolate + ADP + phosphate + H(+) [RHEA:23584]
  10-formyltetrahydrofolyl-(gamma-L-Glu)(n) + L-glutamate + ATP = 10-formyltetrahydrofolyl-(gamma-L-Glu)(n+1) + ADP + phosphate + H(+) [RHEA:51904]
  (6R)-5,10-methylenetetrahydrofolyl-(gamma-L-Glu)(n) + L-glutamate + ATP = (6R)-5,10-methylenetetrahydrofolyl-(gamma-L-Glu)(n+1) + ADP + phosphate + H(+) [RHEA:51912]

Sub-pathway: 5,6,7,8-tetrahydrofolate from 7,8-dihydrofolate
Step 1 of 1: dihydrofolate reductase (EC 1.5.1.3). Genes: dfrA (BN1209_0577, A0A0B7IYP4)
  (6S)-5,6,7,8-tetrahydrofolate + NADP(+) = 7,8-dihydrofolate + NADPH + H(+) [RHEA:15009]

Not placed at a step:
Other members. Genes: folK (BN1209_1370, A0A0B7IZ68)
